Organism: Mus musculus
Source: Rat Genome Database disease ontology annotations
Evidence codes: ISO sequence orthology

Genes annotated directly (1):
- Nefl (neurofilament, light polypeptide): ISO from OMIM; ISO from ClinVar PMID:12477167

Disease: Charcot-Marie-Tooth disease dominant intermediate G
A Charcot-Marie-Tooth disease intermediate type that has material basis in heterozygous mutation in the NEFL gene on chromosome 8p21.
Identifier: DOID:0080294
Parent terms: is a Charcot-Marie-Tooth disease intermediate type; is a autosomal dominant disease
